# RNA biosynthesis > RNA polymerase II-dependent transcription > transcription initiation > TFIIf basal transcription factor heterodimer > subunit alpha

Organism: Hordeum vulgare
Source: MapMan bin assignment (PLAZA 5.0)

Genes assigned to this bin (2):
- Horvu_MOREX_1H01G222400
- Horvu_MOREX_4H01G349700

Identifier: 15.3.3.4.1
Parent bin: RNA biosynthesis > RNA polymerase II-dependent transcription > transcription initiation > TFIIf basal transcription factor heterodimer
